One subsystem of Aliivibrio_finisterrensis_MAG_02_testmultiplegenomes (TheMEMOLab/SalmonMicrobialGenomeAtlas_SMGA), a genome-scale metabolic model of Aliivibrio finisterrensis: 11 reactions and 9 genes.

- L-Aspartate 4-semialdehyde + Pyruvate => 2,3-Dihydrodipicolinate + 2 Water + proton in the cytosol. dihydrodipicolinate synthase, encoded by Aliivibrio_finisterrensis_MAG_02__testmultiplegenomes.RAST.CDS.5498.
- 2,3-Dihydrodipicolinate + proton + Nicotinamide adenine dinucleotide phosphate - reduced => Nicotinamide adenine dinucleotide phosphate + 2,3,4,5-Tetrahydrodipicolinate in the cytosol. dihydrodipicolinate reductase (NADPH) (EC 1.3.1.26), encoded by Aliivibrio_finisterrensis_MAG_02__testmultiplegenomes.RAST.CDS.5308.
- Nicotinamide adenine dinucleotide + 2,3,4,5-Tetrahydrodipicolinate <=> 2,3-Dihydrodipicolinate + proton + Nicotinamide adenine dinucleotide - reduced in the cytosol. 2,3,4,5-Tetrahydrodipicolinate:NAD+ oxidoreductase, encoded by Aliivibrio_finisterrensis_MAG_02__testmultiplegenomes.RAST.CDS.5308.
- Water + Succinyl-CoA + 2,3,4,5-Tetrahydrodipicolinate => Coenzyme A + N-Succinyl-2-L-amino-6-oxoheptanedioate in the cytosol. tetrahydrodipicolinate succinylase (EC 2.3.1.117), encoded by Aliivibrio_finisterrensis_MAG_02__testmultiplegenomes.RAST.CDS.3384.
- 2-Oxoglutarate + N-Succinyl-LL-2,6-diaminoheptanedioate <=> L-glutamate + N-Succinyl-2-L-amino-6-oxoheptanedioate in the cytosol. succinyldiaminopimelate transaminase (EC 2.6.1.17), no gene assigned.
- L-2-Amino-6-oxopimelate => Water + proton + 2,3,4,5-Tetrahydrodipicolinate in the cytosol. L-2-Amino-6-oxopimelate conversion to 2,3,4,5-Tetrahydrodipicolinate (spontaneous), no gene assigned.
- Water + N-Succinyl-LL-2,6-diaminoheptanedioate => LL-2,6-Diaminoheptanedioate + Succinate in the cytosol. succinyl-diaminopimelate desuccinylase (EC 3.5.1.18), encoded by Aliivibrio_finisterrensis_MAG_02__testmultiplegenomes.RAST.CDS.5494.
- LL-2,6-Diaminoheptanedioate <=> meso-2,6-Diaminoheptanedioate in the cytosol. diaminopimelate epimerase (EC 5.1.1.7), encoded by Aliivibrio_finisterrensis_MAG_02__testmultiplegenomes.RAST.CDS.3908.
- meso-2,6-Diaminoheptanedioate + proton => Carbon dioxide + L-lysine in the cytosol. diaminopimelate decarboxylase (EC 4.1.1.20), encoded by Aliivibrio_finisterrensis_MAG_02__testmultiplegenomes.RAST.CDS.3909.
- L-lysine <=> (3S)-3,6-Diaminohexanoate in the cytosol. Lysine 2,3-aminomutase (EC 5.4.3.2), encoded by Aliivibrio_finisterrensis_MAG_02__testmultiplegenomes.RAST.CDS.1916.
- proton + L-lysine => 1,5-Diaminopentane + Carbon dioxide in the cytosol. lysine decarboxylase (EC 4.1.1.18), encoded by Aliivibrio_finisterrensis_MAG_02__testmultiplegenomes.RAST.CDS.2077 or Aliivibrio_finisterrensis_MAG_02__testmultiplegenomes.RAST.CDS.5413.

Genes: Aliivibrio_finisterrensis_MAG_02__testmultiplegenomes.RAST.CDS.3909, Aliivibrio_finisterrensis_MAG_02__testmultiplegenomes.RAST.CDS.3908, Aliivibrio_finisterrensis_MAG_02__testmultiplegenomes.RAST.CDS.5308, Aliivibrio_finisterrensis_MAG_02__testmultiplegenomes.RAST.CDS.5498, Aliivibrio_finisterrensis_MAG_02__testmultiplegenomes.RAST.CDS.1916, Aliivibrio_finisterrensis_MAG_02__testmultiplegenomes.RAST.CDS.2077, Aliivibrio_finisterrensis_MAG_02__testmultiplegenomes.RAST.CDS.5413, Aliivibrio_finisterrensis_MAG_02__testmultiplegenomes.RAST.CDS.5494, Aliivibrio_finisterrensis_MAG_02__testmultiplegenomes.RAST.CDS.3384

Subsystem: Lysine metabolism